Menaquinone biosynthesis in Thermoactinomyces vulgaris 2H

Genome GCF_005886755.1 (Bacilli); 5 of 12 orthologous groups present.

- MenH, 2-succinyl-6-hydroxy-2,4-cyclohexadiene-1-carboxylate synthase (COG0596; EC 4.2.99.20): FA954_RS02900 (WP_037993097.1, 259 aa), FA954_RS03000 (WP_138614850.1, 269 aa), FA954_RS12730 (WP_052186752.1, 372 aa)
- MenE/FadK, O-succinylbenzoic acid-CoA ligase (COG0318; EC 6.2.1.26): FA954_RS02535 (WP_037997349.1, 501 aa), FA954_RS05305 (WP_037994691.1, 551 aa), FA954_RS09675 (WP_138615047.1, 517 aa), FA954_RS09680 (WP_037993574.1, 534 aa), FA954_RS09995 (WP_138615057.1, 541 aa), FA954_RS10325 (WP_175413202.1, 200 aa), FA954_RS10475 (WP_037993359.1, 567 aa), FA954_RS11035 (WP_062842858.1, 191 aa), FA954_RS11045 (WP_175413206.1, 123 aa), FA954_RS14015 (WP_170151198.1, 179 aa)
- FadM, 1,4-dihydroxy-2-naphthoyl-CoA hydrolase (COG0824; EC 3.1.2.28): FA954_RS03385 (WP_037992957.1, 130 aa), FA954_RS04010 (WP_037995673.1, 161 aa), FA954_RS10845 (WP_037997615.1, 143 aa)
- MtnN, Futalosine hydrolase (COG0775; EC 3.2.2.26): FA954_RS02695 (WP_052186599.1, 229 aa), FA954_RS04080 (WP_121874156.1, 237 aa)
- MqnD, 1,4-dihydroxy-6-naphtoate synthase (COG2107; EC 4.1.-.-): FA954_RS02700 (WP_037993148.1, 274 aa)
Not found in this genome: MenF (COG1169), MenD (COG1165), MenC (COG1441), MenB (COG0447), MenA (COG1575), MqnA (COG1427), Add (COG1816)
